K4D9T7
Organism: Solanum lycopersicum

Ligands in cell-cell communication lists:
- K4B4T2: listed by PlantPhoneDB; from orthologs